Lipoprotein biosynthesis (diacylglyceryl transfer) in Cellulomonas gilvus ATCC 13127

Class: Protein modification. Proteins placed by automatic annotation (unreviewed entries).

Member: phosphatidylglycerol--prolipoprotein diacylglyceryl transferase (EC 2.5.1.145). Genes: lgt (Celgi_0141, F8A2V4), lgt (Celgi_1818, F8A6X1)
  L-cysteinyl-[prolipoprotein] + a 1,2-diacyl-sn-glycero-3-phospho-(1'-sn-glycerol) = an S-1,2-diacyl-sn-glyceryl-L-cysteinyl-[prolipoprotein] + sn-glycerol 1-phosphate + H(+) [RHEA:56712]
